L-phenylalanine degradation in Rhinopithecus bieti

Class: Amino-acid degradation. Proteins placed by automatic annotation (unreviewed entries).

Sub-pathway: acetoacetate and fumarate from L-phenylalanine
Step 1 of 6: phenylalanine 4-monooxygenase (EC 1.14.16.1). Genes: ENSRBIG00000032063.1 (A0A2K6KXJ8)
  (6R)-L-erythro-5,6,7,8-tetrahydrobiopterin + L-phenylalanine + O2 = (4aS,6R)-4a-hydroxy-L-erythro-5,6,7,8-tetrahydrobiopterin + L-tyrosine [RHEA:20273]
Step 2 of 6: tyrosine transaminase (EC 2.6.1.5); aromatic-amino-acid transaminase (EC 2.6.1.57). Genes: ENSRBIG00000034409.1 (A0A2K6LBF1)
  L-tyrosine + 2-oxoglutarate = 3-(4-hydroxyphenyl)pyruvate + L-glutamate [RHEA:15093]
Step 4 of 6: homogentisate 1,2-dioxygenase (EC 1.13.11.5). Genes: ENSRBIG00000041495.1 (A0A2K6MIV3)
  homogentisate + O2 = 4-maleylacetoacetate + H(+) [RHEA:15449]
Step 5 of 6: maleylacetoacetate isomerase (EC 5.2.1.2). Genes: ENSRBIG00000037998.1 (A0A2K6LXK0)
  4-maleylacetoacetate = 4-fumarylacetoacetate [RHEA:14817]
Step 5 of 6: maleylacetoacetate isomerase (EC 5.2.1.2); glutathione transferase (EC 2.5.1.18). Genes: ENSRBIG00000037998.1 (A0A2K6LXI8)
  4-maleylacetoacetate = 4-fumarylacetoacetate [RHEA:14817]
  RX + glutathione = an S-substituted glutathione + a halide anion + H(+) [RHEA:16437]
Step 6 of 6: fumarylacetoacetase (EC 3.7.1.2). Genes: ENSRBIG00000043713.1 (A0A2K6MXU8)
  4-fumarylacetoacetate + H2O = acetoacetate + fumarate + H(+) [RHEA:10244]
